MapMan bin: Protein translocation > peroxisome > importomer translocation system > receptor export system
Species: Trochodendron aralioides
Database: MapMan bin assignment (PLAZA 5.0)
Identifier: 23.4.1.5
Parent bin: Protein translocation > peroxisome > importomer translocation system
Child terms with annotated genes: Protein translocation > peroxisome > importomer translocation system > receptor export system > Pex1-Pex6 subcomplex (2); Protein translocation > peroxisome > importomer translocation system > receptor export system > PEX1-PEX6 membrane anchor component PEX26 (2)

Protein translocation > peroxisome > importomer translocation system > receptor export system > Pex1-Pex6 subcomplex (2):
TAR626G1726, TAR633G1234

Protein translocation > peroxisome > importomer translocation system > receptor export system > PEX1-PEX6 membrane anchor component PEX26 (2):
- TAR626G0076
- TAR383G0085
